Pyridoxal 5'-phosphate salvage in Vibrio comitans NBRC 102076

Class: Cofactor metabolism. Proteins placed by automatic annotation (unreviewed entries).

Sub-pathway: pyridoxal 5'-phosphate from pyridoxine 5'-phosphate
Step 1 of 1: pyridoxal 5'-phosphate synthase (EC 1.4.3.5). Genes: pdxH (VCO01S_12620, A0A4Y3IKL9)
  pyridoxine 5'-phosphate + O2 = pyridoxal 5'-phosphate + H2O2 [RHEA:15149]
  pyridoxamine 5'-phosphate + O2 + H2O = pyridoxal 5'-phosphate + H2O2 + NH4(+) [RHEA:15817]
